Lipid metabolism > fatty acid biosynthesis > endoplasmic reticulum-localized fatty acid elongase (FAE) system > very long chain fatty acid elongation > catalytic protein (CER2)
Tarenaya hassleriana, MapMan bin assignment (PLAZA 5.0)

Identifier: 5.1.6.2.1
Parent bin: Lipid metabolism > fatty acid biosynthesis > endoplasmic reticulum-localized fatty acid elongase (FAE) system > very long chain fatty acid elongation

Genes assigned to this bin (3):
- THA.LOC104804802
- THA.LOC104808698
- THA.LOC104817110
